6-hydroxymethyl-dihydropterin diphosphate biosynthesis I

Organism: Zea mays M37W
Source: MaizeGDB_E2P2_M37W E2P2 pathway table (computationally predicted pathway/genome database)

Identifier: PWY-6147
Pathway class: 6-Hydroxymethyl-Dihydropterin Diphosphate Biosynthesis
Evidence in the reference record: experimental

Summary (from the reference record of this pathway):
6-hydroxymethyl-dihydropterin diphosphate is the pterin precursor for the biosynthesis of several important cofactors, including tetrahydrofolate, methanopterin and sarcinapterin. This pterin is synthesized from GTP in a pathway that starts with GTP cyclohydrolase I, which converts GTP into 7,8-dihydroneopterin triphosphate. The triphosphate motif is removed by process that is still not completely understood, and the resulting 7,8-dihydro-D-neopterin is converted to 6-hydroxymethyl-7,8-dihydropterin by dihydroneopterin aldolase (FolB). In plants the pterin moiety is formed from GTP in the cytosol.

Reaction steps:
1. GTP + H2O => H+ + formate + 7,8-dihydroneopterin 3'-triphosphate (EC 3.5.4.16; GTP-CYCLOHYDRO-I-RXN)
   enzyme: GTP cyclohydrolase I, encoded by Zm00032ab069730, Zm00032ab452770
2. 7,8-dihydroneopterin 3'-triphosphate + H2O => H+ + 7,8-dihydroneopterin 3'-phosphate + diphosphate (EC 3.6.1.67; H2NEOPTERINP3PYROPHOSPHOHYDRO-RXN)
   no enzyme is linked to this step in the database
3. 7,8-dihydroneopterin 3'-phosphate + H2O => D-erythro-7,8-dihydroneopterin + phosphate (EC 3.6.1; DIHYDRONEOPTERIN-MONO-P-DEPHOS-RXN)
   no enzyme is linked to this step in the database
4. D-erythro-7,8-dihydroneopterin => glycolaldehyde + 6-(hydroxymethyl)-7,8-dihydropterin (EC 4.1.2.25; H2NEOPTERINALDOL-RXN)
   enzyme: dihydroneopterin aldolase, encoded by Zm00032ab040990, Zm00032ab041120, Zm00032ab431410
5. 6-(hydroxymethyl)-7,8-dihydropterin + ATP => H+ + (7,8-dihydropterin-6-yl)methyl diphosphate + AMP (EC 2.7.6.3; H2PTERIDINEPYROPHOSPHOKIN-RXN)
   enzyme: 2-amino-4-hydroxy-6-hydroxymethyldihydropteridine diphosphokinase, encoded by Zm00032ab334700

Genes (6): Zm00032ab069730, Zm00032ab452770, Zm00032ab040990, Zm00032ab041120, Zm00032ab431410, Zm00032ab334700
